Ubiquinone biosynthesis in Caldimonas thermodepolymerans

Class: Cofactor biosynthesis. Proteins placed by automatic annotation (unreviewed entries).

Member: chorismate lyase (EC 4.1.3.40). Genes: ubiC (C1702_06190, A0A2S5T6Y8)
  chorismate = 4-hydroxybenzoate + pyruvate [RHEA:16505]
Member: 4-hydroxybenzoate polyprenyltransferase (EC 2.5.1.39). Genes: ubiA (C1702_04005, A0A2S5T827)
  all-trans-octaprenyl diphosphate + 4-hydroxybenzoate = 4-hydroxy-3-(all-trans-octaprenyl)benzoate + diphosphate [RHEA:27782]
Member: 2-methoxy-6-polyprenyl-1,4-benzoquinol methylase (EC 2.1.1.201); demethylmenaquinone methyltransferase (EC 2.1.1.163). Genes: ubiE (C1702_02730, A0A2S5T8P8)
  a 2-methoxy-6-(all-trans-polyprenyl)benzene-1,4-diol + S-adenosyl-L-methionine = a 5-methoxy-2-methyl-3-(all-trans-polyprenyl)benzene-1,4-diol + S-adenosyl-L-homocysteine + H(+) [RHEA:28286]
  a 2-demethylmenaquinol + S-adenosyl-L-methionine = a menaquinol + S-adenosyl-L-homocysteine + H(+) [RHEA:42640]
Member: 3-demethylubiquinol 3-O-methyltransferase (EC 2.1.1.64); 2-polyprenyl-6-hydroxyphenol methylase (EC 2.1.1.222). Genes: ubiG (C1702_11985, A0A2S5T384)
  a 3-demethylubiquinol + S-adenosyl-L-methionine = a ubiquinol + S-adenosyl-L-homocysteine + H(+) [RHEA:44380]
  a 3-(all-trans-polyprenyl)benzene-1,2-diol + S-adenosyl-L-methionine = a 2-methoxy-6-(all-trans-polyprenyl)phenol + S-adenosyl-L-homocysteine + H(+) [RHEA:31411]
Member: 3-demethoxyubiquinol 3-hydroxylase (EC 1.14.99.60). Genes: coq7 (C1702_07190, A0A2S5T6C3)
  a 5-methoxy-2-methyl-3-(all-trans-polyprenyl)benzene-1,4-diol + AH2 + O2 = a 3-demethylubiquinol + A + H2O [RHEA:50908]
Other members. Genes: C1702_10515 (A0A2S5T3T3), C1702_02210 (A0A2S5T8I3), ubiB (C1702_02870, A0A2S5T8U9)
